# C5-Branched dibasic acid metabolism - Neomoorella humiferrea
KEGG pathway mhui00660
Organism: Neomoorella humiferrea (Prokaryotes > Bacteria > Clostridia > Neomoorella)
Genes are placed on KEGG's reference pathway by orthology. The organism may not use every step.
Only part of this genome's gene assignments is listed here.
Class: Metabolism > Carbohydrate metabolism

[Isoleucine biosynthesis, pyruvate => 2-oxobutanoate (module M00535, partly present)]
1) Pyruvate => (R)-2-Methylmalate. Reaction R07399.
2) (R)-2-Methylmalate <=> 2-Methylmaleate. (R)-2-Methylmalate <=> 2-Methylmaleate + H2O (R03896, EC 4.2.1.35). Catalysed by 3-isopropylmalate/(R)-2-methylmalate dehydratase large subunit: dmdA_1 (MHLNE_21430), dmdA_2 (MHLNE_23070); 3-isopropylmalate/(R)-2-methylmalate dehydratase small subunit: dmdB_1 (MHLNE_21420), dmdB_2 (MHLNE_23060).
3) 2-Methylmaleate <=> D-erythro-3-Methylmalate. 2-Methylmaleate + H2O <=> D-erythro-3-Methylmalate (R03898, EC 4.2.1.35). Catalysed by 3-isopropylmalate/(R)-2-methylmalate dehydratase large subunit: dmdA_1, dmdA_2; 3-isopropylmalate/(R)-2-methylmalate dehydratase small subunit: dmdB_1, dmdB_2.
4) D-erythro-3-Methylmalate <=> 2-Oxobutanoate. 2-Oxobutanoate + CO2 + NADH + H+ <=> D-erythro-3-Methylmalate + NAD+ (R00994, EC 1.1.1.85). Catalysed by 3-isopropylmalate dehydrogenase: leuB (MHLNE_23050).

[Further reactions]
  Pyruvate => (S)-2-Acetolactate. (S)-2-Acetolactate + CO2 <=> 2 Pyruvate (R00226, EC 2.2.1.6). Catalysed by acetolactate synthase I/II/III large subunit: ilvB_1 (MHLNE_23090), ilvB_2 (MHLNE_23110); acetolactate synthase I/III small subunit: ilvH (MHLNE_23100).
  Itaconate <=> Itaconyl-CoA. ATP + Itaconate + CoA <=> ADP + Orthophosphate + Itaconyl-CoA (R02404, EC 6.2.1.5). Catalysed by succinyl-CoA synthetase alpha subunit: sucD_1 (MHLNE_01300); succinyl-CoA synthetase beta subunit: sucC_1 (MHLNE_01280).
